# Carbon fixation pathways in prokaryotes - Candidatus Levibacter sp. Uisw_134_01
KEGG pathway levi00720
Organism: Candidatus Levibacter sp. Uisw_134_01 (Prokaryotes > Bacteria > Alphaproteobacteria > Levibacter)
Genes are placed on KEGG's reference pathway by orthology. The organism may not use every step.
Only part of this genome's gene assignments is listed here.
Class: Metabolism > Energy metabolism

[Reactions]
  Succinate => Succinyl-CoA. ATP + Succinate + CoA <=> ADP + Orthophosphate + Succinyl-CoA (R00405, EC 6.2.1.5). Catalysed by succinyl-CoA synthetase alpha subunit: sucD (ABXT66_10550).
  Acetate => Acetyl-CoA. ATP + Acetate + CoA <=> AMP + Diphosphate + Acetyl-CoA (R00235, EC 6.2.1.1). Catalysed by acetyl-CoA synthetase: acs (ABXT66_09315).
